EMBL GEMs Glaciecola pallidula DSM 14239 ACAM 615: NAD Metabolism
Organism: Glaciecola pallidula DSM 14239 ACAM 615
4 reactions and 3 genes.
The model file names no subsystems; reactions are grouped by the subsystem or pathway that their identifiers have in BiGG, VMH, KEGG or MetaCyc, so a group may be only a fragment of its pathway.

- ATP + Deamino-NAD+ + L-Glutamine + H2O => AMP + L-Glutamate + H+ + Nicotinamide adenine dinucleotide + Diphosphate in the cytosol. Nicotinate-mononucleotide adenylyltransferase (EC 6.3.5.1), encoded by WP_006009571.1 or WP_006009953.1.
- H2O + NMN => Phosphate + N Ribosylnicotinamide C11H15N2O5 in the cytosol. Nicotinamide ribonucleotide phosphohydrolase (EC 3.1.3.5), encoded by WP_006010228.1.
- ATP + Nicotinate D-ribonucleoside => ADP + H+ + Nicotinate D-ribonucleotide in the cytosol. Nicotinate D-ribonucleotide synthase (ATP) (EC 2.7.1.173), encoded by WP_006010228.1.
- H2O + Nicotinate D-ribonucleotide => Phosphate + Nicotinate D-ribonucleoside in the cytosol. 5'-nucleotidase (EC 3.1.3.5), no gene assigned.

Genes: WP_006009571.1, WP_006009953.1, WP_006010228.1